Glycosylphosphatidylinositol-anchor biosynthesis in Colletotrichum nymphaeae SA-01

Class: Glycolipid biosynthesis. Proteins placed by automatic annotation (unreviewed entries).

Other members. Genes: CNYM01_11634 (A0A135RQV8), CNYM01_12909 (A0A135RXP8), CNYM01_11668 (A0A135S144), CNYM01_10204 (A0A135S1V9), CNYM01_11829 (A0A135S205), CNYM01_11018 (A0A135S854), CNYM01_08780 (A0A135SCU2), CNYM01_07949 (A0A135SH71), CNYM01_14315 (A0A135SQP2), CNYM01_04001 (A0A135TC00), CNYM01_09246 (A0A135TCI6), CNYM01_10594 (A0A135TUF6), CNYM01_07357 (A0A135TXS7), CNYM01_07010 (A0A135UAR1), CNYM01_08831 (A0A135US82)
